EMBL GEMs Marinomonas fungiae JCM 18476: Oxidative Phosphorylation
Organism: Marinomonas fungiae JCM 18476
29 reactions and 43 genes.
The model file names no subsystems; reactions are grouped by the subsystem or pathway that their identifiers have in BiGG, VMH, KEGG or MetaCyc, so a group may be only a fragment of its pathway.

1. ATP synthase (four protons for one ATP) (periplasm), EC 3.6.3.14
   ADP [cytosol] + Phosphate [cytosol] + 4 H+ [periplasm] -> ATP [cytosol] + 3 H+ [cytosol] + H2O [cytosol]
   Genes: WP_055462617.1 and WP_055462618.1 and WP_055462619.1 and WP_055462620.1 and WP_055462621.1 and WP_055462622.1 and WP_055462623.1 and WP_055462624.1

2. Cytochrome oxidase bd (ubiquinol-8: 2 protons)
   2 H+ [cytosol] + 0.5 O2 [cytosol] + Ubiquinol-8 [cytosol] -> H2O [cytosol] + Ubiquinone-8 [cytosol] + 2 H+ [extracellular space]
   Genes: WP_055463285.1 and WP_055463286.1

3. Cytochrome oxidase bd (ubiquinol-8: 2 protons) (periplasm)
   2 H+ [cytosol] + 0.5 O2 [cytosol] + Ubiquinol-8 [cytosol] -> H2O [cytosol] + Ubiquinone-8 [cytosol] + 2 H+ [periplasm]
   Genes: (WP_055461893.1 and WP_055461894.1) or (WP_055463285.1 and WP_055463286.1)

4. Cytochrome oxidase bo3 (ubiquinol-8: 2.5 protons)
   2.5 H+ [cytosol] + 0.5 O2 [cytosol] + Ubiquinol-8 [cytosol] -> H2O [cytosol] + Ubiquinone-8 [cytosol] + 2.5 H+ [extracellular space]
   Genes: WP_055462748.1 and WP_055462749.1 and WP_055462750.1 and WP_055462751.1

5. Cytochrome oxidase bo3 (ubiquinol-8: 4 protons) (periplasm)
   4 H+ [cytosol] + 0.5 O2 [cytosol] + Ubiquinol-8 [cytosol] -> H2O [cytosol] + Ubiquinone-8 [cytosol] + 4 H+ [periplasm]
   Genes: WP_055462748.1 and WP_055462749.1 and WP_055462750.1 and WP_055462751.1

6. Glycerol-3-phosphate dehydrogenase (ubiquinone-8)
   Glycerol 3-phosphate + Ubiquinone-8 -> Dihydroxyacetone phosphate + Ubiquinol-8  (cytosol)
   Genes: WP_055463236.1

7. Glucose dehydrogenase (ubiquinone-8 as acceptor)
   Ubiquinone-8 [cytosol] + D-Glucose [extracellular space] + H2O [extracellular space] -> Ubiquinol-8 [cytosol] + D-Gluconate [extracellular space] + H+ [extracellular space]
   Genes: WP_055463400.1

8. Glucose dehydrogenase (ubiquinone-8 as acceptor) (periplasm)
   Ubiquinone-8 [cytosol] + D-Glucose [periplasm] + H2O [periplasm] -> Ubiquinol-8 [cytosol] + D-Gluconate [periplasm] + H+ [periplasm]
   Genes: WP_055463400.1 or WP_072242080.1

9. L-Lactate dehydrogenase (ubiquinone), EC 1.1.2.3
   L-Lactate + Ubiquinone-8 -> Pyruvate + Ubiquinol-8  (cytosol)
   Genes: WP_055463175.1

10. Pyruvate oxidase
   H2O + Pyruvate + Ubiquinone-8 -> Acetate + CO2 + Ubiquinol-8  (cytosol)
   Genes: WP_055462486.1

11. NADH dehydrogenase (ubiquinone-8 )
   H+ + NADH + Ubiquinone-8 -> NAD+ + Ubiquinol-8  (cytosol)
   Genes: WP_055462507.1

12. NADPH Quinone Reductase (Ubiquinone-8)
   H+ + NADPH + Ubiquinone-8 -> NADP+ + Ubiquinol-8  (cytosol)
   Genes: WP_055464338.1 or WP_055464839.1

13. NAD transhydrogenase, EC 1.6.1.3
   NAD+ + NADPH -> NADH + NADP+  (cytosol)
   Genes: WP_055461207.1 or (WP_055463427.1 and WP_055463428.1)

14. QRr
   H+ + NADPH + Ubiquinone -> NADP+ + Ubiquinol  (cytosol)
   Genes: WP_055464839.1

15. Succinate dehydrogenase (irreversible)
   Ubiquinone-8 + Succinate -> Fumarate + Ubiquinol-8  (cytosol)
   Genes: WP_055461312.1 and WP_055461313.1 and WP_055461314.1 and WP_055461315.1

16. NAD(P) transhydrogenase, EC 1.6.1.1
   NADH [cytosol] + NADP+ [cytosol] + 2 H+ [extracellular space] -> 2 H+ [cytosol] + NAD+ [cytosol] + NADPH [cytosol]
   Genes: WP_055463427.1 and WP_055463428.1

17. NAD(P) transhydrogenase (periplasm), EC 1.6.1.1
   NADH [cytosol] + NADP+ [cytosol] + 2 H+ [periplasm] -> 2 H+ [cytosol] + NAD+ [cytosol] + NADPH [cytosol]
   Genes: WP_055463427.1 and WP_055463428.1

18. Thioredoxin reductase (NADPH), EC 1.8.1.9
   H+ + NADPH + Oxidized thioredoxin -> NADP+ + Reduced thioredoxin  (cytosol)
   Genes: WP_055463262.1 or WP_055463315.1 or WP_055463534.1 or (WP_055462067.1 and WP_055463315.1)

19. CYO1b
   0.5 O2 + 2 Ferrocytochrome c C42H53FeN8O6S2 -> H2O + 2 Ferricytochrome c  (cytosol)
   Genes: WP_055462953.1 and WP_055462954.1 and WP_055462955.1 and WP_055462956.1

20. CYO1 KT
   2 H+ [cytosol] + Ubiquinol-8 [cytosol] + 2 Ferricytochrome c [cytosol] -> Ubiquinone-8 [cytosol] + 2 H+ [periplasm] + 2 Ferrocytochrome c C42H53FeN8O6S2 [cytosol]
   Genes: WP_055462235.1 and WP_055462527.1 and WP_055462528.1

21. Cytochrome oxidase bd (menaquinol-8: 2 protons) (periplasm)
   2 H+ [cytosol] + Menaquinol 8 [cytosol] + 0.5 O2 [cytosol] -> H2O [cytosol] + Menaquinone 8 [cytosol] + 2 H+ [periplasm]
   Genes: WP_055463285.1 and WP_055463286.1

22. L-Lactate dehydrogenase (menaquinone), EC 1.1.2.3
   L-Lactate + Menaquinone 8 -> Menaquinol 8 + Pyruvate  (cytosol)
   Genes: WP_055463175.1

23. NADH dehydrogenase (menaquinone-8 & 0 protons)
   H+ + Menaquinone 8 + NADH -> Menaquinol 8 + NAD+  (cytosol)
   Genes: WP_055462507.1 or WP_055464257.1

24. NADPH Quinone Reductase (Menaquinone-8)
   H+ + Menaquinone 8 + NADPH -> Menaquinol 8 + NADP+  (cytosol)
   Genes: WP_055464257.1 or WP_055464338.1

25. Dimethyl sulfoxide reductase (Demethylmenaquinol 8) (periplasm)
   2-Demethylmenaquinol 8 [cytosol] + Dimethyl sulfoxide [periplasm] -> 2-Demethylmenaquinone 8 [cytosol] + Dimethyl sulfide [periplasm] + H2O [periplasm]

26. NADH dehydrogenase (demethylmenaquinone-8 & 0 protons)
   2-Demethylmenaquinone 8 + H+ + NADH -> 2-Demethylmenaquinol 8 + NAD+  (cytosol)
   Genes: WP_055462507.1

27. Tetrathionate Dehydrogenase Demethylmenaquinol 8 periplasm
   2-Demethylmenaquinol 8 [cytosol] + Tetrathionate [periplasm] -> 2-Demethylmenaquinone 8 [cytosol] + 2 H+ [periplasm] + 2 Thiosulfate [periplasm]

28. NADPH Quinone Reductase (2-Demethylmenaquinone-8)
   2-Demethylmenaquinone 8 + H+ + NADPH -> 2-Demethylmenaquinol 8 + NADP+  (cytosol)
   Genes: WP_055464338.1

29. Trimethylamine N-oxide reductase (demethylmenaquinol 8) (periplasm)
   2-Demethylmenaquinol 8 [cytosol] + H+ [periplasm] + Trimethylamine N-oxide [periplasm] -> 2-Demethylmenaquinone 8 [cytosol] + H2O [periplasm] + Trimethylamine [periplasm]

Genes: WP_055462617.1, WP_055462618.1, WP_055462619.1, WP_055462620.1, WP_055462621.1, WP_055462622.1, WP_055462623.1, WP_055462624.1, WP_055462953.1, WP_055462954.1, WP_055462955.1, WP_055462956.1, WP_055462235.1, WP_055462527.1, WP_055462528.1, WP_055463285.1, WP_055463286.1, WP_055461893.1, WP_055461894.1, WP_055462748.1, WP_055462749.1, WP_055462750.1, WP_055462751.1, WP_055463236.1, WP_055463400.1, WP_072242080.1, WP_055463175.1, WP_055462507.1, WP_055464257.1, WP_055464338.1, WP_055464839.1, WP_055461207.1, WP_055463427.1, WP_055463428.1, WP_055462486.1, WP_055461312.1, WP_055461313.1, WP_055461314.1, WP_055461315.1, WP_055463262.1, WP_055463315.1, WP_055463534.1, WP_055462067.1